7,8-dihydroneopterin triphosphate biosynthesis in Roseibium hamelinense

Class: Cofactor biosynthesis. Proteins placed by automatic annotation (unreviewed entries).

Sub-pathway: 7,8-dihydroneopterin triphosphate from GTP
Step 1 of 1: GTP cyclohydrolase I (EC 3.5.4.16). Genes: folE (JM93_01528, A0A562TA88)
  GTP + H2O = 7,8-dihydroneopterin 3'-triphosphate + formate + H(+) [RHEA:17473]
